S-adenosyl-L-methionine biosynthesis in Lentilactobacillus parabuchneri

Class: Amino-acid biosynthesis. Proteins placed by automatic annotation (unreviewed entries).

Sub-pathway: S-adenosyl-L-methionine from L-methionine
Step 1 of 1: methionine adenosyltransferase (EC 2.5.1.6). Genes: metK (FAM23169_02042, A0A1X1FCF9)
  L-methionine + ATP + H2O = S-adenosyl-L-methionine + phosphate + diphosphate [RHEA:21080]
